UMP biosynthesis via de novo pathway in Pseudomonas laurentiana

Class: Pyrimidine metabolism. Proteins placed by automatic annotation (unreviewed entries).

Sub-pathway: (S)-dihydroorotate from bicarbonate
Step 1 of 3: carbamoyl-phosphate synthase (glutamine-hydrolyzing) (EC 6.3.5.5); glutaminase (EC 3.5.1.2). Genes: carA (G3O07_00180, A0A6I5RLP1)
  hydrogencarbonate + L-glutamine + 2 ATP + H2O = carbamoyl phosphate + L-glutamate + 2 ADP + phosphate + 2 H(+) [RHEA:18633]
  L-glutamine + H2O = L-glutamate + NH4(+) [RHEA:15889]
Step 1 of 3: carbamoyl-phosphate synthase (glutamine-hydrolyzing) (EC 6.3.5.5); carbamoyl-phosphate synthase (ammonia) (EC 6.3.4.16). Genes: carB (G3O07_00175, A0A6I5RKT3)
  hydrogencarbonate + L-glutamine + 2 ATP + H2O = carbamoyl phosphate + L-glutamate + 2 ADP + phosphate + 2 H(+) [RHEA:18633]
  hydrogencarbonate + NH4(+) + 2 ATP = carbamoyl phosphate + 2 ADP + phosphate + 2 H(+) [RHEA:18029]

Sub-pathway: UMP from orotate
Step 1 of 2: orotate phosphoribosyltransferase (EC 2.4.2.10). Genes: pyrE (G3O07_20750, A0A6I5RVE0)
  orotidine 5'-phosphate + diphosphate = orotate + 5-phospho-alpha-D-ribose 1-diphosphate [RHEA:10380]
Step 2 of 2: orotidine-5'-phosphate decarboxylase (EC 4.1.1.23). Genes: pyrF (G3O07_09060, A0A6I5RQ71)
  orotidine 5'-phosphate + H(+) = UMP + CO2 [RHEA:11596]

Not placed at a step:
Member: dihydrouracil dehydrogenase (NAD(+)) (EC 1.3.1.1). Genes: preA (G3O07_17635, A0A6I5RSY8)
  5,6-dihydrouracil + NAD(+) = uracil + NADH + H(+) [RHEA:20189]
  5,6-dihydrothymine + NAD(+) = thymine + NADH + H(+) [RHEA:28791]
